AGORA2 Eubacterium sp 3 1 31: Beta-alanine metabolism
Organism: Eubacterium sp 3 1 31
3 reactions and 1 gene.

reaction | equation | compartment | EC | gene rule | PMID
ABUTD: Aminobutyraldehyde Dehydrogenase | 4-Aminobutanal + H2O + NAD+ -> 4-Aminobutanoate + 2 H+ + NADH | cytosol | 1.2.1.-, 1.2.1.19, 1.2.1.3 | HMPREF0984_RS02655 | -
ABUTR: 4-Aminobutyraldehyde:nad[c]+ oxidoreductase | 4-Aminobutanal + H2O + NADP+ <-> 4-Aminobutanoate + 2 H+ + NADPH | cytosol | 1.2.1.3 | HMPREF0984_RS02655 | -
BAMPPALDOX: Beta-Aminopropion Aldehyde:NAD+ Oxidoreductase | beta-Aminopropion aldehyde + H2O + NAD+ -> beta-alanine + 2 H+ + NADH | cytosol | - | HMPREF0984_RS02655 | -